Pentose phosphate pathway - Homarus americanus (American lobster)
KEGG pathway hame00030
Organism: Homarus americanus (American lobster) (Eukaryotes > Animals > other Arthropods > Crustaceans)
Projected from a reference pathway through KEGG orthologs, so not all of it need apply to this organism.
Class: Metabolism > Carbohydrate metabolism

The pentose phosphate pathway is a process of glucose turnover that produces NADPH as reducing equivalents and pentoses as essential parts of nucleotides. There are two different phases in the pathway. One is irreversible oxidative phase in which glucose-6P is converted to ribulose-5P by oxidative decarboxylation, and NADPH is generated. The other is reversible non-oxidative phase in which phosphorylated sugars are interconverted to generate xylulose-5P, ribulose-5P, and ribose-5P. Phosphoribosyl pyrophosphate (PRPP) formed from ribose-5P is an activated compound used in the biosynthesis of histidine and purine/pyrimidine nucleotides. This pathway map also shows the Entner-Doudoroff pathway where 6-P-gluconate is dehydrated and then cleaved into pyruvate and glyceraldehyde-3P.

## Pentose phosphate pathway (Pentose phosphate cycle) (module M00004, complete in this genome)
Step 1: beta-D-Glucose 6-phosphate => D-Glucono-1,5-lactone 6-phosphate. beta-D-Glucose 6-phosphate + NADP+ <=> D-Glucono-1,5-lactone 6-phosphate + NADPH + H+ (R02736, EC 1.1.1.363, 1.1.1.49). Catalysed by glucose-6-phosphate 1-dehydrogenase: 121860973. Alternatively: beta-D-Glucose 6-phosphate + NAD+ <=> D-Glucono-1,5-lactone 6-phosphate + NADH + H+ (R10907, EC 1.1.1.363). Catalysed by glucose-6-phosphate 1-dehydrogenase: 121860973.
Step 2: D-Glucono-1,5-lactone 6-phosphate => 6-Phospho-D-gluconate. D-Glucono-1,5-lactone 6-phosphate + H2O <=> 6-Phospho-D-gluconate (R02035, EC 3.1.1.31). Catalysed by 6-phosphogluconolactonase: 121863079.
Step 3: 6-Phospho-D-gluconate => D-Ribulose 5-phosphate. 6-Phospho-D-gluconate + NADP+ <=> D-Ribulose 5-phosphate + CO2 + NADPH + H+ (R01528, EC 1.1.1.44). Catalysed by 6-phosphogluconate dehydrogenase: Pgd (121862093). Alternatively: 6-Phospho-D-gluconate + NAD+ <=> D-Ribulose 5-phosphate + CO2 + NADH + H+ (R10221, EC 1.1.1.343). Catalysed by 6-phosphogluconate dehydrogenase: Pgd.
Step 4: D-Ribulose 5-phosphate <=> D-Xylulose 5-phosphate (R01529, EC 5.1.3.1). Catalysed by ribulose-phosphate 3-epimerase: Rpe (121875314).
Step 5: From the product of step 3: D-Ribulose 5-phosphate <=> D-Ribose 5-phosphate. D-Ribose 5-phosphate <=> D-Ribulose 5-phosphate (R01056, EC 5.3.1.6). Catalysed by ribose 5-phosphate isomerase A: Rpi (121879589).
Step 6: D-Ribose 5-phosphate + D-Xylulose 5-phosphate <=> Sedoheptulose 7-phosphate + D-Glyceraldehyde 3-phosphate. Sedoheptulose 7-phosphate + D-Glyceraldehyde 3-phosphate <=> D-Ribose 5-phosphate + D-Xylulose 5-phosphate (R01641, EC 2.2.1.1). Catalysed by transketolase: 121862271.
Step 7: Sedoheptulose 7-phosphate + D-Glyceraldehyde 3-phosphate <=> D-Erythrose 4-phosphate + D-Fructose 6-phosphate (R08575, EC 2.2.1.2). Catalysed by transaldolase: Taldo (121856837).
Step 8: D-Erythrose 4-phosphate + D-Xylulose 5-phosphate <=> D-Fructose 6-phosphate + D-Glyceraldehyde 3-phosphate. D-Fructose 6-phosphate + D-Glyceraldehyde 3-phosphate <=> D-Erythrose 4-phosphate + D-Xylulose 5-phosphate (R01067, EC 2.2.1.1). Catalysed by transketolase: 121862271.
Step 9: D-Fructose 6-phosphate <=> alpha-D-Glucose 6-phosphate. alpha-D-Glucose 6-phosphate <=> D-Fructose 6-phosphate (R13199, EC 5.3.1.9). Catalysed by glucose-6-phosphate isomerase: Pgi (121859732), 121864133.
Step 10: alpha-D-Glucose 6-phosphate <=> beta-D-Glucose 6-phosphate (R02739, EC 5.3.1.9). Catalysed by glucose-6-phosphate isomerase: Pgi, 121864133.

## Further reactions
- D-Fructose 6-phosphate => D-Fructose 1,6-bisphosphate. ATP + D-Fructose 6-phosphate <=> ADP + D-Fructose 1,6-bisphosphate (R00756, EC 2.7.1.11). Catalysed by 6-phosphofructokinase 1: Pfk (121872551).
- D-Fructose 1,6-bisphosphate <=> D-Glyceraldehyde 3-phosphate. D-Fructose 1,6-bisphosphate <=> Glycerone phosphate + D-Glyceraldehyde 3-phosphate (R01068, EC 4.1.2.13). Catalysed by fructose-bisphosphate aldolase, class I: Ald1 (121872889).
- D-Ribose 5-phosphate <=> 5-Phospho-alpha-D-ribose 1-diphosphate. ATP + D-Ribose 5-phosphate <=> AMP + 5-Phospho-alpha-D-ribose 1-diphosphate (R01049, EC 2.7.6.1). Catalysed by ribose-phosphate pyrophosphokinase: Prps (121870354).
- D-Fructose 1,6-bisphosphate => D-Fructose 6-phosphate. D-Fructose 1,6-bisphosphate + H2O <=> D-Fructose 6-phosphate + Orthophosphate (R00762, EC 3.1.3.11). Catalysed by fructose-1,6-bisphosphatase I: fbp (121877241).
- alpha-D-Glucose 6-phosphate <=> beta-D-Fructose 6-phosphate (R02740, EC 5.3.1.9). Catalysed by glucose-6-phosphate isomerase: Pgi, 121864133.
- D-Glycerate => 2-Phospho-D-glycerate. D-Glycerate + ATP <=> 2-Phospho-D-glycerate + ADP (R08572, EC 2.7.1.165). Catalysed by glycerate 2-kinase: 121878940.
- D-Glucono-1,5-lactone => D-Gluconic acid. D-Glucono-1,5-lactone + H2O <=> D-Gluconic acid (R01519, EC 3.1.1.17). Catalysed by gluconolactonase: 121865174, 121874311, 121880125.
- D-Ribose <=> D-Ribose 5-phosphate. ATP + D-Ribose <=> ADP + D-Ribose 5-phosphate (R01051, EC 2.7.1.15). Catalysed by ribokinase: 121854702.
- alpha-D-Ribose 1-phosphate <=> D-Ribose 5-phosphate (R01057, EC 5.4.2.2, 5.4.2.7). Catalysed by phosphoglucomutase: Pgm1 (121876585); phosphoglucomutase / phosphopentomutase: Pgm2a (121859262).
- Sedoheptulose => Sedoheptulose 7-phosphate. ATP + Sedoheptulose <=> ADP + Sedoheptulose 7-phosphate (R01844, EC 2.7.1.14). Catalysed by sedoheptulokinase: 121880473.
- 2-Deoxy-D-ribose 1-phosphate <=> 2-Deoxy-D-ribose 5-phosphate (R02749, EC 5.4.2.7). Catalysed by phosphoglucomutase / phosphopentomutase: Pgm2a.
- 2-Deoxy-D-ribose 5-phosphate <=> D-Glyceraldehyde 3-phosphate. 2-Deoxy-D-ribose 5-phosphate <=> D-Glyceraldehyde 3-phosphate + Acetaldehyde (R01066, EC 4.1.2.4). Catalysed by deoxyribose-phosphate aldolase: Dera (121858700).
- Deoxyribose <=> 2-Deoxy-D-ribose 5-phosphate. 2-Deoxy-D-ribose 5-phosphate + ADP <=> Deoxyribose + ATP (R02750, EC 2.7.1.15). Catalysed by ribokinase: 121854702.

## Modules complete in this genome
- Pentose phosphate pathway (Pentose phosphate cycle) (M00004)
- PRPP biosynthesis, ribose-5P => PRPP (M00005)
- Pentose phosphate pathway, oxidative phase, glucose-6P => ribulose-5P (M00006)
- Pentose phosphate pathway, non-oxidative phase, fructose-6P => ribose-5P (M00007)
